One subsystem of Path2Models BMID000000140652, a genome-scale metabolic model of Dickeya zeae (strain Ech1591): 24 reactions and 31 genes.
The model assigns no subsystems; reactions are grouped by the KEGG pathway of their KEGG reaction, so a group may be only a fragment of its pathway. Arrows are two-way because the pipeline did not curate directions.

1. R03898, EC 4.2.1.35
   H2O + citraconate(2-) ⇌ D-erythro-3-methylmalate(2-)  (intracellular)
   Genes: leuD [Dd1591_0591] or leuC [Dd1591_0592]

2. (2R,3S)-3-methylmalate:NAD+ oxidoreductase, EC 1.1.1.85, 1.1.1.n5
   NADH(2-) + CO(2) + 2-oxobutanoate ⇌ D-erythro-3-methylmalate(2-) + NAD(+)  (intracellular)
   Genes: leuB [Dd1591_0593]

3. 3-Isopropylmalate:NAD+ oxidoreductase, EC 1.1.1.85
   H(+) + NADH(2-) + (2S)-2-isopropyl-3-oxosuccinate(2-) ⇌ NAD(+) + (2R,3S)-3-isopropylmalate(2-)  (intracellular)
   Genes: leuB [Dd1591_0593] or MetaCyc_GJ85_612_MONOMER

4. 3-Isopropylmalate hydro-lyase, EC 4.2.1.33
   (2R,3S)-3-isopropylmalate(2-) ⇌ 2-isopropylmaleate(2-) + H2O  (intracellular)
   Genes: leuD [Dd1591_0591] or leuC [Dd1591_0592] or MetaCyc_GJ85_611_MONOMER

5. 2-Isopropylmalate hydro-lyase, EC 4.2.1.33
   (2S)-2-isopropylmalate(2-) ⇌ 2-isopropylmaleate(2-) + H2O  (intracellular)
   Genes: leuD [Dd1591_0591] or leuC [Dd1591_0592] or MetaCyc_GJ85_610_MONOMER or MetaCyc_GJ85_611_MONOMER

6. L-leucine:NAD+ oxidoreductase (deaminating), EC 1.4.1.9
   H(+) + NADH(2-) + NH4(+) + 4-methyl-2-oxopentanoate ⇌ L-leucine zwitterion + H2O + NAD(+)  (intracellular)
   Genes: ilvE [Dd1591_0140]

7. L-Leucine:2-oxoglutarate aminotransferase, EC 2.6.1.42, 2.6.1.6, 2.6.1.67
   4-methyl-2-oxopentanoate + L-glutamate ⇌ L-leucine zwitterion + 2-oxoglutarate  (intracellular)
   Genes: ilvE [Dd1591_0140] or MetaCyc_GJ85_147_MONOMER

8. L-Valine:2-oxoglutarate aminotransferase, EC 2.6.1.42, 2.6.1.6
   3-methyl-2-oxobutanoate + L-glutamate ⇌ L-valine zwitterion + 2-oxoglutarate  (intracellular)
   Genes: ilvE [Dd1591_0140] or DD1591_RS00175 [Dd1591_0035] or DD1591_RS06980 [Dd1591_1391] or MetaCyc_GJ85_147_MONOMER

9. L-Isoleucine:2-oxoglutarate aminotransferase, EC 2.6.1.42, 2.6.1.67
   2-oxoglutarate + L-isoleucine zwitterion ⇌ (S)-3-methyl-2-oxovalerate + L-glutamate  (intracellular)
   Genes: ilvE [Dd1591_0140] or MetaCyc_GJ85_147_MONOMER

10. (R)-2,3-Dihydroxy-3-methylpentanoate hydro-lyase, EC 4.2.1.9
   H2O + (S)-3-methyl-2-oxovalerate ⇌ (2R,3R)-2,3-dihydroxy-3-methylpentanoate  (intracellular)
   Genes: ilvD [Dd1591_0141] or MetaCyc_GJ85_148_MONOMER

11. (R)-2,3-Dihydroxy-3-methylpentanoate:NADP+ oxidoreductase (isomerizing), EC 1.1.1.86
   H(+) + (R)-3-hydroxy-3-methyl-2-oxopentanoate + NADPH ⇌ (2R,3R)-2,3-dihydroxy-3-methylpentanoate + NADP(+)  (intracellular)
   Genes: ilvC [Dd1591_0146]

12. (R)-2,3-Dihydroxy-3-methylbutanoate:NADP+ oxidoreductase (isomerizing), EC 1.1.1.86
   H(+) + 3-hydroxy-3-methyl-2-oxobutanoate + NADPH ⇌ NADP(+) + 2,3-dihydroxy-3-methylbutanoate  (intracellular)
   Genes: ilvC [Dd1591_0146]

13. 2,3-Dihydroxy-3-methylbutanoate hydro-lyase, EC 4.2.1.9
   2,3-dihydroxy-3-methylbutanoate ⇌ H2O + 3-methyl-2-oxobutanoate  (intracellular)
   Genes: ilvD [Dd1591_0141] or MetaCyc_GJ85_148_MONOMER

14. acetyl-CoA:3-methyl-2-oxobutanoate C-acetyltransferase (thioester-hydrolysing, carboxymethyl-forming), EC 2.3.3.13, 4.1.3.12
   H2O + acetyl-CoA(4-) + 3-methyl-2-oxobutanoate ⇌ H(+) + CoA + (2S)-2-isopropylmalate(2-)  (intracellular)
   Genes: leuA [Dd1591_0594] or MetaCyc_GJ85_613_MONOMER

15. L-Valine:pyruvate aminotransferase, EC 2.6.1.66
   3-methyl-2-oxobutanoate + L-alanine zwitterion ⇌ L-valine zwitterion + pyruvate  (intracellular)
   Genes: DD1591_RS00175 [Dd1591_0035] or DD1591_RS06980 [Dd1591_1391] or ilvE [Dd1591_0140] or MetaCyc_GJ85_35_MONOMER

16. pyruvate:2-oxobutanoate acetaldehydetransferase (decarboxylating), EC 2.2.1.6, 4.1.3.18
   H(+) + 2-oxobutanoate + pyruvate ⇌ (S)-2-hydroxy-2-ethyl-3-oxobutanoate + CO(2)  (intracellular)
   Genes: ilvG [Dd1591_0138] or ilvM [Dd1591_0139] or ilvN [Dd1591_0580] or ilvB [Dd1591_0581] or ilvI [Dd1591_0596] or ilvN [Dd1591_0597] or alsS [Dd1591_3439] or MetaCyc_GJ85_145_MONOMER or MetaCyc_GJ85_146_MONOMER or MetaCyc_GJ85_599_MONOMER or MetaCyc_GJ85_600_MONOMER or MetaCyc_GJ85_615_MONOMER or MetaCyc_GJ85_3512_MONOMER or MetaCyc_GJ85_616_MONOMER

17. (S)-2-Aceto-2-hydroxybutanoate:NADP+ oxidoreductase (isomerizing), EC 1.1.1.86, 5.4.99.3
   (S)-2-hydroxy-2-ethyl-3-oxobutanoate ⇌ (R)-3-hydroxy-3-methyl-2-oxopentanoate  (intracellular)
   Genes: ilvC [Dd1591_0146]

18. pyruvate:pyruvate acetaldehydetransferase (decarboxylating), EC 2.2.1.6, 4.1.3.18
   H(+) + 2 pyruvate ⇌ CO(2) + 2-acetyllactate  (intracellular)
   Genes: ilvG [Dd1591_0138] or ilvM [Dd1591_0139] or ilvN [Dd1591_0580] or ilvB [Dd1591_0581] or ilvI [Dd1591_0596] or ilvN [Dd1591_0597] or alsS [Dd1591_3439] or MetaCyc_GJ85_145_MONOMER or MetaCyc_GJ85_146_MONOMER or MetaCyc_GJ85_599_MONOMER or MetaCyc_GJ85_600_MONOMER or MetaCyc_GJ85_615_MONOMER or MetaCyc_GJ85_3512_MONOMER or MetaCyc_GJ85_616_MONOMER

19. 2-Acetolactate methylmutase, EC 1.1.1.86, 5.4.99.3
   3-hydroxy-3-methyl-2-oxobutanoate ⇌ 2-acetyllactate  (intracellular)
   Genes: ilvC [Dd1591_0146]

20. R01652, EC 1.1.1.85
   H(+) + (2S)-2-isopropyl-3-oxosuccinate(2-) ⇌ CO(2) + 4-methyl-2-oxopentanoate  (intracellular)
   Genes: leuB [Dd1591_0593]

21. L-Valine:NAD+ oxidoreductase(deaminating), EC 1.4.1.23, 1.4.1.9
   H(+) + NADH(2-) + NH4(+) + 3-methyl-2-oxobutanoate ⇌ L-valine zwitterion + H2O + NAD(+)  (intracellular)
   Genes: DD1591_RS00175 [Dd1591_0035] or ilvE [Dd1591_0140] or DD1591_RS06980 [Dd1591_1391]

22. L-Isoleucine:NAD+ oxidoreductase(deaminating), EC 1.4.1.9
   H2O + L-isoleucine zwitterion + NAD(+) ⇌ H(+) + NADH(2-) + NH4(+) + (S)-3-methyl-2-oxovalerate  (intracellular)
   Genes: ilvE [Dd1591_0140]

23. L-threonine ammonia-lyase (2-oxobutanoate-forming), EC 4.3.1.19
   NH4(+) + 2-oxobutanoate ⇌ L-threonine zwitterion  (intracellular)
   Genes: ilvA [Dd1591_0142] or MetaCyc_GJ85_149_MONOMER

24. (R)-2-Methylmalate hydro-lyase, EC 4.2.1.35
   H2O + citraconate(2-) ⇌ D-citramalate(2-)  (intracellular)
   Genes: leuD [Dd1591_0591] or leuC [Dd1591_0592]

Genes: ilvA, MetaCyc_GJ85_149_MONOMER, ilvE, DD1591_RS00175, DD1591_RS06980, MetaCyc_GJ85_147_MONOMER, leuD, leuC, leuB, ilvC, MetaCyc_GJ85_610_MONOMER, MetaCyc_GJ85_611_MONOMER, MetaCyc_GJ85_612_MONOMER, leuA, MetaCyc_GJ85_613_MONOMER, MetaCyc_GJ85_35_MONOMER, ilvD, MetaCyc_GJ85_148_MONOMER, ilvG, ilvM, ilvN, ilvB, ilvI, alsS, MetaCyc_GJ85_145_MONOMER, MetaCyc_GJ85_146_MONOMER, MetaCyc_GJ85_599_MONOMER, MetaCyc_GJ85_600_MONOMER, MetaCyc_GJ85_615_MONOMER, MetaCyc_GJ85_3512_MONOMER, MetaCyc_GJ85_616_MONOMER

Subsystem: Valine, leucine and isoleucine biosynthesis